RNA processing > RNA export > TREX/THO ribonucleoparticle (RNP) trafficking complex > mRNA export adaptor activities > mRNA-binding adaptor (ALY/Tho4)
Glycine max, MapMan bin assignment (MapMan store resource 533)

Identifier: 16.3.2.2.1
Parent bin: RNA processing > RNA export > TREX/THO ribonucleoparticle (RNP) trafficking complex > mRNA export adaptor activities

Genes assigned to this bin (7):
LOC100783362 LOC100785926 LOC100775827 LOC100817317 LOC100820344 LOC100801491 glyma.18g288400
